Organism: Methylocaldum marinum S8, genome GCF_003584645.1 (Gammaproteobacteria); 2 of 18 orthologous groups of one pathway present.

- VirB4, Type IV secretion system ATPase VirB4 (COG3451): sS8_RS02420 (WP_119628261.1, 174 aa)
- VirD4, Type IV secretion/DNA transfer system ATPase VirD4/TraG/TraD (COG3505): sS8_RS21570 (WP_119631568.1, 1061 aa)
Not found in this genome: VirB1 (COG6031), VirB2 (COG3838), VirB3 (COG3702), VirB5 (COG6032), VirB6 (COG3704), VirB7 (COG6033), VirB8 (COG3736), VirB9 (COG3504), VirB10 (COG2948), VirB11 (COG0630), VirD2 (COG3843), VirJ (COG3946), TraF (COG4959), TrbD (COG5268), TrbF (COG3701), TrbL (COG3846)

Pathway or system: Type IV secretion system.
